Organism: Brassica napus
Source: MapMan bin assignment (PLAZA 5.0)

Genes assigned to this bin (4):
A08p26560, A09p38780, C03p73460, C05p25820

MapMan bin: Vesicle trafficking > post-Golgi trafficking > target membrane fusion > regulation > tethering factor (TNO1)
Identifier: 22.3.5.2.2
Parent bin: Vesicle trafficking > post-Golgi trafficking > target membrane fusion > regulation
